Organism: Auraticoccus cholistanensis. Proteins placed by automatic annotation (unreviewed entries).

Sub-pathway: L-homocysteine from S-adenosyl-L-homocysteine
Step 1 of 1: adenosylhomocysteinase (EC 3.13.2.1). Genes: ahcY (GC722_11930, A0A6A9UUV5)
  S-adenosyl-L-homocysteine + H2O = L-homocysteine + adenosine [RHEA:21708]

Pathway: L-homocysteine biosynthesis (amino-acid biosynthesis) in Auraticoccus cholistanensis.
